# Galactose metabolism - Polaromonas vacuolata
KEGG pathway pvac00052
Organism: Polaromonas vacuolata (Prokaryotes > Bacteria > Betaproteobacteria > Polaromonas)
Projected from a reference pathway through KEGG orthologs, so not all of it need apply to this organism.
Class: Metabolism > Carbohydrate metabolism

[Galactose degradation, Leloir pathway, galactose => alpha-D-glucose-1P (module M00632, partly present)]
(1) D-Galactose <=> alpha-D-Galactose (R10619, EC 5.1.3.3). Catalysed by aldose 1-epimerase: mro (HC248_01352).
(2) alpha-D-Galactose => alpha-D-Galactose 1-phosphate. Reaction R01092. No gene is listed for this step.
(3) alpha-D-Galactose 1-phosphate + UDP-glucose <=> UDP-alpha-D-galactose + D-Glucose 1-phosphate. Reaction R00955. No gene is listed for this step.
(4) UDP-alpha-D-galactose <=> UDP-glucose. UDP-glucose <=> UDP-alpha-D-galactose (R00291, EC 5.1.3.2). Catalysed by UDP-glucose 4-epimerase: lnpD (HC248_01071).

[Further reactions]
  2-Dehydro-3-deoxy-D-galactonate => 2-Dehydro-3-deoxy-6-phospho-D-galactonate. ATP + 2-Dehydro-3-deoxy-D-galactonate <=> ADP + 2-Dehydro-3-deoxy-6-phospho-D-galactonate (R03387, EC 2.7.1.58). Catalysed by 2-dehydro-3-deoxygalactonokinase: dgoK1 (HC248_02505).
  2-Dehydro-3-deoxy-6-phospho-D-galactonate => D-Glyceraldehyde 3-phosphate. 2-Dehydro-3-deoxy-6-phospho-D-galactonate <=> Pyruvate + D-Glyceraldehyde 3-phosphate (R01064, EC 4.1.2.21). Catalysed by 2-dehydro-3-deoxyphosphogalactonate aldolase: dgoA (HC248_02506).
  alpha-D-Glucose <=> alpha-D-Glucose 6-phosphate. ATP + alpha-D-Glucose <=> ADP + alpha-D-Glucose 6-phosphate (R01786, EC 2.7.1.2). Catalysed by glucokinase: glk (HC248_01450).
  D-Glucose 1-phosphate <=> UDP-glucose. UTP + D-Glucose 1-phosphate <=> Diphosphate + UDP-glucose (R00289, EC 2.7.7.9). Catalysed by UTP--glucose-1-phosphate uridylyltransferase: gtaB (HC248_00902).
